Dimethylallyl diphosphate biosynthesis in Salix dunnii

Class: Isoprenoid biosynthesis. Proteins placed by automatic annotation (unreviewed entries).

Other members. Genes: SADUNF_Sadunf19G0062700 (A0A835J443)
